One subsystem of AGORA2 Sarcina ventriculi ERR1022374, a genome-scale metabolic model of Sarcina ventriculi ERR1022374, version 2.01: 8 reactions and 10 genes.

1. Hexosaminidase, EC 3.2.1.52
   N,N-diacetylchitobiose + H2O ⇌ 2 N-acetyl-D-glucosamine  (cytosol)
   Genes: ERR1022374.contigs.RAST.CDS.2179

2. Glutamine-Fructose-6-Phosphate Transaminase, EC 2.6.1.16
   D-Fructose 6-phosphate + L-glutamine → D-Glucosamine 6-phosphate + L-glutamate  (cytosol)
   Genes: ERR1022374.contigs.RAST.CDS.363 or ERR1022374.contigs.RAST.CDS.1294

3. UDP-N-Acetylglucosamine Diphosphorylase, EC 2.7.7.23
   N-Acetyl-D-glucosamine 1-phosphate + H+ + UTP → Diphosphate + UDP-N-acetyl-alpha-D-glucosamine(2-)  (cytosol)
   Genes: ERR1022374.contigs.RAST.CDS.571 and ERR1022374.contigs.RAST.CDS.571

4. UDP-N-acetylglucosamine 2-epimerase, EC 5.1.3.14
   UDP-N-acetyl-alpha-D-glucosamine(2-) ⇌ UDP-N-acetyl-D-mannosamine  (cytosol)
   Genes: ERR1022374.contigs.RAST.CDS.527

5. beta-1,4-N-acetylmannosaminyltransferase, EC 2.4.1.187
   UDP-N-acetyl-D-mannosamine + Undecaprenyl diphospho N-acetyl-glucosamine ⇌ N-Acetyl-beta-D-mannosaminyl-1,4-N-acetyl-D- glucosaminyldiphosphoundecaprenol + H+ + UDP  (cytosol)
   Genes: ERR1022374.contigs.RAST.CDS.1722

6. UDP-N-acetyl-D-glucosamine 2-epimerase (Hydrolysis), EC 3.2.1.183, 5.1.3.14, 5.1.3.7
   H2O + UDP-N-acetyl-alpha-D-glucosamine(2-) ⇌ N-acetyl-D-mannosamine + H+ + UDP  (cytosol)
   Genes: ERR1022374.contigs.RAST.CDS.527

7. UDP-N-Acetylglucosamine 4-Epimerase, EC 5.1.3.7
   UDP-N-acetyl-alpha-D-glucosamine(2-) ⇌ UDP-N-acetyl-D-galactosamine(2-)  (cytosol)
   Genes: ERR1022374.contigs.RAST.CDS.186 or ERR1022374.contigs.RAST.CDS.740

8. UDP-N-acetylglucosamine 1-carboxyvinyltransferase (EC 2.5.1.7)
   Phosphoenolpyruvate + UDP-N-acetyl-alpha-D-glucosamine(2-) ⇌ phosphate + UDP-N-acetyl-3-O-(1-carboxyvinyl)-D-glucosamine  (cytosol)
   Genes: ERR1022374.contigs.RAST.CDS.1666 or ERR1022374.contigs.RAST.CDS.539

Genes: ERR1022374.contigs.RAST.CDS.2179, ERR1022374.contigs.RAST.CDS.363, ERR1022374.contigs.RAST.CDS.1294, ERR1022374.contigs.RAST.CDS.1722, ERR1022374.contigs.RAST.CDS.527, ERR1022374.contigs.RAST.CDS.186, ERR1022374.contigs.RAST.CDS.740, ERR1022374.contigs.RAST.CDS.1666, ERR1022374.contigs.RAST.CDS.539, ERR1022374.contigs.RAST.CDS.571

Subsystem: Aminosugar metabolism